Cited2
Organism: Mus musculus (translated from human by orthology)
Evidence: text mining, prediction, high-throughput screens or automatic expansion of pathway diagrams; not curated as such by hand
Identifier: O35740
Protein name: Cbp/p300-interacting transactivator 2

Text-mined or predicted regulation:
Foxo1 (Forkhead box protein O1) induces transcription of Cited2 [TFactS, DoRothEA confidence D; PMID 12351634, 17254969]
E2f3 induces transcription of Cited2 [ExTRI; PMID 22814619]
Hnf4a (Hepatocyte nuclear factor 4-alpha) induces transcription of Cited2 [ExTRI, PAZAR, ReMap, DoRothEA confidence B; PMID 17932483]
Myc (Myc proto-oncogene protein) induces transcription of Cited2 [ExTRI; PMID 22814619]
Stat5a (Signal transducer and activator of transcription 5A) induces transcription of Cited2 [ExTRI; PMID 18413343]
Tfap2c (Transcription factor AP-2 gamma) induces transcription of Cited2 [ExTRI, PAZAR, DoRothEA confidence D; PMID 22735262]
Transcription factors without a cited paper, each regulates transcription of Cited2: Arid2, Arid3a, Atf2, Deaf1, E2f7, Foxj2, Foxk1, Hnf4g, Kdm5b, Klf3, Kmt2a, Lef1, Nr2f2, Otx2, Pax6, Pou5f1, Smad3, Sox13, Sp4, Tcf4, Tead4, Zbtb33 [ReMap, DoRothEA confidence D]; Bcl11a, Ep300, Hdac2 [ENCODE-distal]; Cebpa, Ctcf, E2f1, E2f4, Egr1, Esr1, Foxp1, Gata2, Gata3, Mitf, Sox2, Stat1, Tal1, Tp53, Vdr, Znf263 [PAZAR, DoRothEA confidence D]; Ets1 [PAZAR, ReMap, DoRothEA confidence B]; Fos [ARACNe-GTEx, PAZAR, DoRothEA confidence D]; Foxa1 [ENCODE-proximal, PAZAR, DoRothEA confidence D]; Hbp1 [ARACNe-GTEx, ReMap, DoRothEA confidence C]; Nanog [ENCODE-distal, ReMap, DoRothEA confidence D]; Ppara [RegNetwork, TRED, DoRothEA confidence D]; Rad21, Tbp [ENCODE-proximal]